# Phytohormone action > signalling peptides > CRP (cysteine-rich-peptide) category > RALF/RALFL-peptide activity > receptor CrRLK1L chaperone (LLG)

Organism: Carpinus fangiana
Source: MapMan bin assignment (PLAZA 5.0)

Genes assigned to this bin (2):
- Cfa014611
- Cfa017143

Identifier: 11.10.2.4.3
Parent bin: Phytohormone action > signalling peptides > CRP (cysteine-rich-peptide) category > RALF/RALFL-peptide activity
